Regulon: WRKY2 targets
Species: Arabidopsis thaliana
Database: PlantRegMap
Transcription factor gene: AT5G56270

Targets from ChIP-seq or literature (4):
ABI5, EM1, GEA6, ABI3
